Pathway: Novobiocin biosynthesis - Nitrosarchaeum sp. AC2
KEGG pathway nic00401
Organism: Nitrosarchaeum sp. AC2 (Prokaryotes > Archaea > Nitrososphaerota > Nitrosarchaeum)
The steps and any description are KEGG's general ones. This genome's genes are matched to them by orthology.
Class: Metabolism > Biosynthesis of other secondary metabolites

Reactions:
L-Tyrosine <=> 3-(4-Hydroxyphenyl)pyruvate. L-Tyrosine + 2-Oxoglutarate <=> 3-(4-Hydroxyphenyl)pyruvate + L-Glutamate (R00734, EC 2.6.1.1, 2.6.1.9). Catalysed by aspartate aminotransferase: DSQ20_03040, DSQ20_05515; histidinol-phosphate aminotransferase: hisC (DSQ20_09070).
Prephenate => 3-(4-Hydroxyphenyl)pyruvate. Prephenate + NAD+ <=> 3-(4-Hydroxyphenyl)pyruvate + CO2 + NADH + H+ (R01728, EC 1.3.1.12). Catalysed by prephenate dehydrogenase: DSQ20_03035.
